L-valine biosynthesis in Methanohalophilus portucalensis FDF-1

Class: Amino-acid biosynthesis. Proteins placed by automatic annotation (unreviewed entries).

Sub-pathway: L-valine from pyruvate
Step 1 of 4: acetolactate synthase (EC 2.2.1.6). Genes: SAMN06264941_0139 (A0A1L9C786), SAMN06264941_0140 (A0A1L9C791)
  2 pyruvate + H(+) = (2S)-2-acetolactate + CO2 [RHEA:25249]
Step 2 of 4: ketol-acid reductoisomerase (NADP(+)) (EC 1.1.1.86); ketol-acid reductoisomerase [NAD(P)(+)] (EC 1.1.1.383); ketol-acid reductoisomerase (NAD(+)) (EC 1.1.1.382). Genes: ilvC (SAMN06264941_0141, A0A1L9C7H0)
  (2R)-2,3-dihydroxy-3-methylbutanoate + NADP(+) = (2S)-2-acetolactate + NADPH + H(+) [RHEA:22068]
  (2R,3R)-2,3-dihydroxy-3-methylpentanoate + NADP(+) = (S)-2-ethyl-2-hydroxy-3-oxobutanoate + NADPH + H(+) [RHEA:13493]
  (2R)-2,3-dihydroxy-3-methylbutanoate + NAD(+) = (2S)-2-acetolactate + NADH + H(+) [RHEA:30627]
Step 3 of 4: dihydroxy-acid dehydratase (EC 4.2.1.9). Genes: ilvD (SAMN06264941_0655, A0A1L9C625)
  (2R,3R)-2,3-dihydroxy-3-methylpentanoate = (S)-3-methyl-2-oxopentanoate + H2O [RHEA:27694]
  (2R)-2,3-dihydroxy-3-methylbutanoate = 3-methyl-2-oxobutanoate + H2O [RHEA:24809]
Step 4 of 4: branched-chain-amino-acid transaminase (EC 2.6.1.42). Genes: ilvE (SAMN06264941_1407, A0A1L9C1Z1)
  L-valine + 2-oxoglutarate = 3-methyl-2-oxobutanoate + L-glutamate [RHEA:24813]
  L-leucine + 2-oxoglutarate = 4-methyl-2-oxopentanoate + L-glutamate [RHEA:18321]
  L-isoleucine + 2-oxoglutarate = (S)-3-methyl-2-oxopentanoate + L-glutamate [RHEA:24801]
